Organism: Zea mays
Source: MapMan bin assignment (PLAZA 5.0)

Genes assigned to this bin (1):
- Zm00001eb118990

MapMan bin: Cytoskeleton organisation > plastid movement > actin filament-bundling factor (THRUMIN)
Identifier: 20.5.3
Parent bin: Cytoskeleton organisation > plastid movement
